(R)-mevalonate degradation in Caballeronia cordobensis

Class: Metabolic intermediate metabolism. Proteins placed by automatic annotation (unreviewed entries).

Sub-pathway: (S)-3-hydroxy-3-methylglutaryl-CoA from (R)-mevalonate
Step 1 of 1: hydroxymethylglutaryl-CoA reductase (EC 1.1.1.88). Genes: AWB70_05127 (A0A158IMP9)
  (R)-mevalonate + 2 NAD(+) + CoA = (3S)-3-hydroxy-3-methylglutaryl-CoA + 2 NADH + 2 H(+) [RHEA:14833]
